Hexose metabolism in Theobroma cacao

Class: Carbohydrate metabolism. Proteins placed by automatic annotation (unreviewed entries).

Member: aldose 1-epimerase (EC 5.1.3.3). Genes: TCM_018410 (A0A061EM55), TCM_012789 (A0A061FWR2)
  alpha-D-glucose = beta-D-glucose [RHEA:10264]
Member: hexokinase (EC 2.7.1.1). Genes: TCM_037776 (A0A061GL96)
  a D-hexose + ATP = a D-hexose 6-phosphate + ADP + H(+) [RHEA:22740]
  D-fructose + ATP = D-fructose 6-phosphate + ADP + H(+) [RHEA:16125]
Other members. Genes: TCM_000893 (A0A061DHD2), TCM_034218 (A0A061FDM9), TCM_028902 (A0A061GC00), TCM_040795 (A0A061GTP3)
